One subsystem of EMBL GEMs Methylibium petroleiphilum PM1, a genome-scale metabolic model of Methylibium petroleiphilum PM1: 5 reactions and 7 genes.
The model file names no subsystems; reactions are grouped by the subsystem or pathway that their identifiers have in BiGG, VMH, KEGG or MetaCyc, so a group may be only a fragment of its pathway.

- ATP + L-Glutamate + Ammonium -> ADP + L-Glutamine + H+ + Phosphate in the cytosol. Glutamine synthetase (EC 6.3.1.2), encoded by WP_011829506.1 or WP_011829669.1 or WP_036229350.1.
- L-Glutamine + H2O -> L-Glutamate + Ammonium in the cytosol. Glutaminase (EC 6.3.5.5), encoded by WP_011829508.1.
- L-Glutamate + H2O + NAD+ -> 2-Oxoglutarate + H+ + NADH + Ammonium in the cytosol. Glutamate dehydrogenase  NAD (EC 1.4.1.4), encoded by WP_041930317.1.
- L-Glutamate + H2O + NADP+ <-> 2-Oxoglutarate + H+ + NADPH + Ammonium in the cytosol. Glutamate dehydrogenase (NADP) (EC 1.4.1.4), encoded by WP_041930317.1.
- 2-Oxoglutarate + L-Glutamine + H+ + NADPH -> 2 L-Glutamate + NADP+ in the cytosol. Glutamate synthase (NADPH) (EC 1.4.1.13), encoded by WP_011830678.1 and WP_011830679.1.

Genes: WP_011829506.1, WP_011829669.1, WP_036229350.1, WP_041930317.1, WP_011829508.1, WP_011830678.1, WP_011830679.1

Subsystem: Glutamate metabolism